1,6-anhydro-N-acetylmuramate degradation in Vreelandella nanhaiensis

Class: Amino-sugar metabolism. Proteins placed by automatic annotation (unreviewed entries).

Member: anhydro-N-acetylmuramic acid kinase (EC 2.7.1.170). Genes: anmK (ELY38_15305, A0A433KI22)
  1,6-anhydro-N-acetyl-beta-muramate + ATP + H2O = N-acetyl-D-muramate 6-phosphate + ADP + H(+) [RHEA:24952]
